Gluconeogenesis in Methanococcus aeolicus Nankai-3

Class: Carbohydrate biosynthesis. Proteins placed by automatic annotation (unreviewed entries).

Member: fructose-bisphosphatase (EC 3.1.3.11); fructose-bisphosphate aldolase (EC 4.1.2.13). Genes: fbp (Maeo_0171, A6UTE1)
  beta-D-fructose 1,6-bisphosphate + H2O = beta-D-fructose 6-phosphate + phosphate [RHEA:11064]
  beta-D-fructose 1,6-bisphosphate = D-glyceraldehyde 3-phosphate + dihydroxyacetone phosphate [RHEA:14729]
Member: pyruvate, water dikinase (EC 2.7.9.2). Genes: Maeo_0271 (A6UTN8)
  pyruvate + ATP + H2O = phosphoenolpyruvate + AMP + phosphate + 2 H(+) [RHEA:11364]
Member: glucose-6-phosphate isomerase (EC 5.3.1.9). Genes: pgi (Maeo_0006, A6USX7)
  alpha-D-glucose 6-phosphate = beta-D-fructose 6-phosphate [RHEA:11816]
Member: triose-phosphate isomerase (EC 5.3.1.1). Genes: tpiA (Maeo_0315, A6UTT1)
  D-glyceraldehyde 3-phosphate = dihydroxyacetone phosphate [RHEA:18585]
